Urea cycle in Fomitopsis schrenkii

Class: Nitrogen metabolism. Proteins placed by automatic annotation (unreviewed entries).

Sub-pathway: L-ornithine and urea from L-arginine
Step 1 of 1: arginase (EC 3.5.3.1). Genes: FOMPIDRAFT_1037049 (S8FCM4)
  L-arginine + H2O = urea + L-ornithine [RHEA:20569]
